Gut microbiome atlas model msp_0765: Riboflavin metabolism
Organism: unclassified Prevotellaceae (metagenomic species pangenome msp_0765)
11 reactions.
The model file names no subsystems; reactions are grouped by the subsystem or pathway that their identifiers have in BiGG, VMH, KEGG or MetaCyc, so a group may be only a fragment of its pathway.

- 3 H2O + GTP → PPi + Formate + H+ + 2,5-Diamino-6-(5'-phosphoribosylamino)-4-pyrimidineone in the cytosol. GTP 7,8-8,9-dihydrolase (pyrophosphate-forming) (EC 3.5.4.25), no gene assigned.
- H2O + H+ + 2,5-Diamino-6-(5'-phosphoribosylamino)-4-pyrimidineone → NH3 + 5-Amino-6--5-phosphoribosylaminouracil in the cytosol. 2,5-Diamino-6-hydroxy-4-(5-phosphoribosylamino)-pyrimidine (EC 3.5.4.26), no gene assigned.
- NADPH + H+ + 5-Amino-6--5-phosphoribosylaminouracil → NADP + 5-Amino-6--5-phosphoribitylaminouracil in the cytosol. 5-amino-6-(5-phosphoribitylamino)uracil:NADP+ 1'-oxidoreductase (EC 1.1.1.193), no gene assigned.
- H2O + 5-Amino-6--5-phosphoribitylaminouracil → Phosphate + H+ + 4--1-D-Ribitylamino-5-aminouracil in the cytosol. pyrimidine phosphatase (EC 3.1.3.-), no gene assigned.
- 4--1-D-Ribitylamino-5-aminouracil + 3-4-dihydroxy-2-butanone4-phosphate ⇌ 2 H2O + Phosphate + H+ + 6-7-Dimethyl-8--1-D-ribityllumazine in the cytosol. 6,7-Dimethyl-8-(1-D-ribityl)lumazine:6,7-dimethyl-8-(1-D-ribityl) (EC 2.5.1.9), no gene assigned.
- 2 6-7-Dimethyl-8--1-D-ribityllumazine → Riboflavin + 4--1-D-Ribitylamino-5-aminouracil in the cytosol. 6,7-Dimethyl-8-(1-D-ribityl)lumazine:6,7-dimethyl-8-(1-D-ribityl) (EC 2.5.1.9), no gene assigned.
- ATP + Riboflavin → ADP + FMN in the cytosol. ATP:riboflavin 5'-phosphotransferase (EC 2.7.1.26), no gene assigned.
- AMP + FMN → H2O + FAD in the cytosol. FAD nucleotidohydrolase (EC 3.6.1.9, 3.6.1.18), no gene assigned.
- ATP + FMN → PPi + FAD in the cytosol. ATP:FMN adenylyltransferase (EC 2.7.7.2), no gene assigned.
- H2O + FMN → Phosphate + H+ + Riboflavin in the cytosol. Riboflavin-5-phosphate phosphohydrolase (acid optimum) (EC 3.1.3.2), no gene assigned.
- D-Ribulose5-phosphate → Formate + H+ + 3-4-dihydroxy-2-butanone4-phosphate in the cytosol. 3,4-Dihydroxy-2-butanone 4-phosphate synthase (EC 4.1.99.12), no gene assigned.